L-leucine biosynthesis in Urechidicola croceus

Class: Amino-acid biosynthesis. Proteins placed by automatic annotation (unreviewed entries).

Sub-pathway: L-leucine from 3-methyl-2-oxobutanoate
Step 2 of 4: 3-isopropylmalate dehydratase (EC 4.2.1.33). Genes: LPB138_03170 (A0A1D8P593), leuC (LPB138_03165, A0A1D8P5E0)
  (2R,3S)-3-isopropylmalate = (2S)-2-isopropylmalate [RHEA:32287]
Step 3 of 4: 3-isopropylmalate dehydrogenase (EC 1.1.1.85). Genes: leuB (LPB138_03180, A0A1D8P5A8)
  (2R,3S)-3-isopropylmalate + NAD(+) = 4-methyl-2-oxopentanoate + CO2 + NADH [RHEA:32271]
Step 4 of 4: branched-chain-amino-acid transaminase (EC 2.6.1.42). Genes: LPB138_07425 (A0A1D8P7F7)
  L-valine + 2-oxoglutarate = 3-methyl-2-oxobutanoate + L-glutamate [RHEA:24813]
  L-leucine + 2-oxoglutarate = 4-methyl-2-oxopentanoate + L-glutamate [RHEA:18321]
  L-isoleucine + 2-oxoglutarate = (S)-3-methyl-2-oxopentanoate + L-glutamate [RHEA:24801]
